A KEGG organism pathway
Organism: Gemella haemolysans (Prokaryotes > Bacteria > Bacilli > Gemella)
Derived from the reference map by orthology, which does not show that the pathway is active here.
Only part of this genome's gene assignments is listed here.

Reaction sequence 1:
(1) Acetyl-CoA <=> Acetyl phosphate. Acetyl-CoA + Orthophosphate <=> CoA + Acetyl phosphate (R00230, EC 2.3.1.8). Catalysed by phosphate acetyltransferase: pta (NCTC10459_01442).
(2) Acetyl phosphate <=> Acetate. ATP + Acetate <=> ADP + Acetyl phosphate (R00315, EC 2.7.2.1). Catalysed by acetate kinase: ackA (NCTC10459_00909).

Further reactions:
- Acetoacetyl-CoA => Acetyl-CoA. 2 Acetyl-CoA <=> CoA + Acetoacetyl-CoA (R00238, EC 2.3.1.9). Catalysed by acetyl-CoA C-acetyltransferase: thlA (NCTC10459_01679).
- Acetyl-CoA => Pyruvate. 2 Reduced ferredoxin + Acetyl-CoA + CO2 + 2 H+ <=> 2 Oxidized ferredoxin + Pyruvate + CoA (R01196, EC 1.2.7.11). Catalysed by 2-oxoglutarate/2-oxoacid ferredoxin oxidoreductase subunit alpha: NCTC10459_00479; 2-oxoglutarate/2-oxoacid ferredoxin oxidoreductase subunit beta: porB (NCTC10459_00480).
- Pyruvate => Phosphoenolpyruvate. ATP + Pyruvate + Orthophosphate <=> AMP + Phosphoenolpyruvate + Diphosphate (R00206, EC 2.7.9.1). Catalysed by pyruvate, orthophosphate dikinase: ppdK (NCTC10459_01343).
- Phosphoenolpyruvate => Oxaloacetate. Orthophosphate + Oxaloacetate <=> H2O + Phosphoenolpyruvate + CO2 (R00345, EC 4.1.1.31). Catalysed by phosphoenolpyruvate carboxylase: ppc (NCTC10459_01082).
- Succinyl-CoA => 2-Oxoglutarate. 2 Reduced ferredoxin + Succinyl-CoA + CO2 + 2 H+ <=> 2 Oxidized ferredoxin + 2-Oxoglutarate + CoA (R01197, EC 1.2.7.11, 1.2.7.3). Catalysed by 2-oxoglutarate/2-oxoacid ferredoxin oxidoreductase subunit alpha: NCTC10459_00479; 2-oxoglutarate/2-oxoacid ferredoxin oxidoreductase subunit beta: porB.
- Formate + Tetrahydrofolate => 10-Formyltetrahydrofolate. Tetrahydrofolate + Formate + ATP <=> ADP + Orthophosphate + 10-Formyltetrahydrofolate (R00943, EC 6.3.4.3). Catalysed by formate--tetrahydrofolate ligase: fhs (NCTC10459_00803).
- 10-Formyltetrahydrofolate => 5,10-Methenyltetrahydrofolate. 5,10-Methenyltetrahydrofolate + H2O <=> 10-Formyltetrahydrofolate + H+ (R01655, EC 3.5.4.9). Catalysed by methylenetetrahydrofolate dehydrogenase (NADP+) / methenyltetrahydrofolate cyclohydrolase: folD (NCTC10459_00965).
- 5,10-Methenyltetrahydrofolate => 5,10-Methylenetetrahydrofolate. 5,10-Methylenetetrahydrofolate + NADP+ <=> 5,10-Methenyltetrahydrofolate + NADPH (R01220, EC 1.5.1.5). Catalysed by methylenetetrahydrofolate dehydrogenase (NADP+) / methenyltetrahydrofolate cyclohydrolase: folD.

Name of this pathway: Carbon fixation pathways in prokaryotes - Gemella haemolysans
KEGG pathway gha00720
Class: Metabolism > Energy metabolism

Modules complete in this genome:
- Phosphate acetyltransferase-acetate kinase pathway, acetyl-CoA => acetate (M00579)
